RNA biosynthesis > DNA-dependent RNA polymerase (Pol) complexes > Pol I-V shared regulatory components > subunit 9
Sequoiadendron giganteum, MapMan bin assignment (PLAZA 5.0)

Identifier: 15.1.6.7
Parent bin: RNA biosynthesis > DNA-dependent RNA polymerase (Pol) complexes > Pol I-V shared regulatory components

Genes assigned to this bin (1):
- SEGI_37796
